seleno-amino acid biosynthesis (plants)

Organism: Physcomitrella patens
Source: MossCyc enzyme list, placed on PMN pathways by enzyme name (computationally predicted pathway/genome database)

Reactions in order:
1. L-serine + acetyl-CoA => O-acetyl-L-serine + coenzyme A (EC 2.3.1.30; SERINE-O-ACETTRAN-RXN)
   enzyme: serine acetyltransferase, encoded by Pp3c20_3500, Pp3c23_17150, Pp3c23_21600, Pp3c8_18470, Pp3c24_14040
2. O-acetyl-L-serine + hydrogen selenide => L-selenocysteine + acetate + H+ (EC 2.5.1.47; RXN-12726)
   no enzyme is linked to this step in the database
3. L-selenocysteine + O-phospho-L-homoserine => phosphate + L-selenocystathionine (EC 2.5.1; RXN-12728)
   no enzyme is linked to this step in the database
4. L-selenocystathionine + H2O => seleno-L-homocysteine + pyruvate + ammonium (EC 4.4.1.13; RXN-12729)
   enzyme: cysteine-S-conjugate beta-lyase, encoded by Pp3s32_310
5. seleno-L-homocysteine + 5-methyltetrahydropteroyl tri-L-glutamate => L-selenomethionine + tetrahydropteroyl tri-L-glutamate (EC 2.1.1.14; RXN-12730)
   no enzyme is linked to this step in the database

Genes (6): Pp3c20_3500, Pp3c23_17150, Pp3c23_21600, Pp3c8_18470, Pp3c24_14040, Pp3s32_310

Identifier: PWY-6936
Synonyms: Se-amino acid biosynthesis; L-selenocysteine and L-selenomethionine biosynthesis
Pathway class: Other Amino Acid Biosynthesis
Evidence in the reference record: computational

Summary (from the reference record of this pathway):
General Background Selenium is an essential micronutrient for animals and humans but has not yet been proven to be an essential micronutrient for land plants [PMID 11683552, 16307305]. There is evidence, however, of Chlamydomonas proteins that contains a selenocysteine residue suggesting that algal species might also require Se0 [PMID 17105189, 12110581]. The health requirement of Se0 for humans and animals can be met by crops and forage plants that contain selenocompounds. Helianthus annuus among the oilseed crops was shown to be a good source for this micronutrient [PMID 15012198]. In addition, there is evidence that certain seleno-compounds, including selenomethionine, have anti-carcinogenic properties [PMID 14748935]. Despite its importance as a micronutrient, higher concentrations of Se0 are toxic to humans, other animals, and plants largely because transporters and enzymes involved in sulfur and sulfo-compound metabolism can often erroneously substitute Se0 for sulfur and can misincorporate seleno-amino acids into proteins [PMID 21913064, 12753978, 16661781]. In general, plants take up both selenate and selenite from soil. A series of reduction steps converts selenate to selenide / hydrogen selenide and this is assimilated into the seleno-amino acids selenocysteine and selenomethionine [PMID 19309459]. In Se accumulator plants, these seleno-amino acids may be modified to create organic seleno-compounds for storage. Seasonal weeds like Silene gallica and Avena sterilis ludoviciana along with perennial weeds like Cirsium arvense employ this strategy and accumulate high amounts of Se0 [PMID 19800657]. Se accumulation can help to protect plants against attacks by prairie dogs, insects, and fungi (see refs in [PMID 21628258]). Other plants, like Arabidopsis thaliana col generate seleno-compounds as well, but rather than storing them, they transform them into less toxic volatile compounds such as dimethyl selenide (DMSe) that can then be released from the plants [PMID 10759525]. This process is also called phytovolatilization [PMID 19656903]. While these strategies directly benefit the plants that employ them, they can also be put to use for the phytoremediation of seleniferous soils that contain dangerously high amounts of Se0. Numerous insights into endogenous seleno-compound metabolism in plants have been gained through efforts to engineer plants that show improved selenium phytoremediation abilities [PMID 15005814, 19800657, 19893365, 17445958, 10759525]. About this pathway Selenocysteine formation likely parallels the cysteine biosynthetic pathway in plants, and may use many of the same enzymes.The first step in cysteine biosynthesis involes a serine acetyltransferase (SAT). While there is definite evidence of enzymes capable of producing O-acetyl-L-serine in Arabidopsis and many other plant species, these enzymes have not yet been explicitly linked to selenium metabolism in planta. In fact, when SAT activity is compared across different Astragalus species that accumulate vastly different levels of selenium, no correlation is detected [PMID 15941393]. Selenocysteine formation is likely to be catalyzed by O-acetyl-L-serine (thiol) lyase (OAS-TL) enzymes and selenocysteine production in the presence of O-acteyl-serine has been measured in a number of plants including including Pisum sativum (pea), clover, and several Astralagus species. This activity could be competitively inhibited by sulfur, and conversely, cysteine biosynthesis could be competetively inhibited by selenium, arguing that these reactions are catalyzed by the same enzymes. Direct evidence for OAS-TL-based production of selenocysteine has only been demonstrated in the bacteria Paracoccus denitrificans to date [PMID 14692], but it is likely that plant OAS-TLs catalyze this reaction, too. L-selenocystathionine production probably depends on the activity of the cystathionine synthase enzymes that play a comparable role in sulfate metabolism. Over-expression of an Arabidopsis CGS1 enzyme in Brassica juncea appears to increase flux through this pathway and leads to higher levels of volatile selenium compound production [PMID 14618405]. Evidence for activity of the next enzyme in the pathway, β-(seleno)cystathionine lyase can be detected in plant extracts from several species including selenium non-accumulators, such as spinach (see L-cystathione β-lyase / β L-selenocystathionase ), pea and Se accumulators, such as Astragalus bisulcatus. As seen for many other enzymes in this pathway, it is active with both the sulfur and selenium analogs. The final step toward selenomethionine biosynthesis could be catalyzed by at least three different types of enzymes if the proteins involved in methionine biosynthesis II also participate in selenomethionine (Se-Met) metabolism. For instance, E.coli has both cobalamin-dependent (2.1.1.13) and cobalamin-independent enzymes (2.1.1.14) that can catalyze the formation of Se-Met [PMID 11078203]. No cobalamin-independent candidates have been found in Arabidopsis. On the other hand, it does have three cobalamin-independent methionine synthases (see 2.1.14) which could also potentially accept selenohomocysteine, but their role in seleno-amino acid biosynthesis has not yet been tested [PMID 15024005]. These seleno-amino acids can be misincorporated during protein synthesis. To prevent this, selenium accumulating or hyperaccumulating plants typically transform them into non-coding seleno-amino acids, such as Se-methylselenocysteine or other related compounds. Non-accumulating plants employ a different strategy and further metabolize these seleno-amino acids into the production of volatile compounds that can be released into the atmosphere [PMID 16307305].
